# Carbon fixation pathways in prokaryotes - Chlorobaculum parvum
KEGG pathway cpc00720
Organism: Chlorobaculum parvum (Prokaryotes > Bacteria > Chlorobiota > Chlorobaculum)
Derived from the reference map by orthology, which does not show that the pathway is active here.
Class: Metabolism > Energy metabolism

Carbon fixation is an important pathway for autotrophs living in various environments. Plants and cyanobacteria fix CO2 as organic compounds using solar energy mainly by the reductive pentose phosphate cycle (also called Calvin cycle, Calvin-Benson cycle, or Calvin-Benson-Bassham cycle). There are, at least, five additional carbon fixation pathways known to exist in autotrophic bacteria and archaea, which differ in reducing compounds, energy source, and oxygen sensitivity of enzymes. (i) The reductive citric acid cycle (Arnon-Buchanan cycle) is found in microaerophiles and anaerobes, such as green sulfur bacteria. In one complete turn of this cycle, four molecules of CO2 are fixed by the enzymes that are sensitive to oxygen, resulting in the production of one molecule of oxaloacetate, which is itself an intermediate of the cycle. (ii) The reductive acetyl-CoA pathway (Wood-Ljungdahl pathway) is found in strictly anaerobic bacteria and archaea (Proteobacteria, Planctomycetes, Spirochaetes, and Euryarchaeota), some of which are methane-forming. A bifunctional enzyme, carbon monoxide dehydrogenase/acetyl-CoA synthase, catalyzes the reactions from CO2 to CO and from CO2 to a methyl group, and then to generate acetyl-CoA. (iii) The 3-hydroxypropionate bicycle is found in some green non-sulphur bacteria of the family Chloroflexaceae. In one complete turn of this bicycle, three molecules of bicarbonate are converted into one molecule of pyruvate. In addition, this bicycle provides the secondary benefit of useful intermediates for biosynthesis: acetyl-CoA, glyoxylate, and succinyl-CoA. (iv) The hydroxypropionate-hydroxybutyrate cycle is found in aerobic Crenarchaeota, Acidianus, Metallosphaera, and Sulfolobales. Some of the intermediates and the carboxylation reactions are the same as in the 3-hydroxypropionate bicycle. One complete turn of this cycle generates two molecules of acetyl-CoA, one of which is reutilized in the the cycle and the other is removed for cell material biosynthesis. (v) The dicarboxylate-hydroxybutyrate cycle was named after its intermediates: succinate (a kind of dicarboxylate) and hydroxybutyrate. This cycle has been found only in Ignicoccus hospitals, a strictly anaerobic hyperthermophilic archaea. Recent genome study suggests that this cycle may exist in Desulfurococcales (to which Ignicoccus belongs) and Thermoproteales (a taxon close to the origin of archaea). The first half of the cycle, from acetyl-CoA to succinate-CoA, corresponds to the reductive citric acid cycle and the latter half of the cycle, from succinate-CoA to two molecules of acetyl-CoA, corresponds to the hydroxypropionate-hydroxybutyrate cycle.

## Reductive citrate cycle (Arnon-Buchanan cycle) (module M00173, complete in this genome)
1. Acetyl-CoA => Pyruvate. 2 Reduced ferredoxin + Acetyl-CoA + CO2 + 2 H+ <=> 2 Oxidized ferredoxin + Pyruvate + CoA (R01196, EC 1.2.7.1, 1.2.7.11). Catalysed by 2-oxoglutarate/2-oxoacid ferredoxin oxidoreductase subunit alpha: Cpar_1875; 2-oxoglutarate/2-oxoacid ferredoxin oxidoreductase subunit beta: Cpar_1876; pyruvate-ferredoxin/flavodoxin oxidoreductase: Cpar_0560. Alternatively: Pyruvate + CoA + Oxidized flavodoxin <=> Acetyl-CoA + CO2 + Reduced flavodoxin (R10866, EC 1.2.8.1). Catalysed by pyruvate-ferredoxin/flavodoxin oxidoreductase: Cpar_0560.
2. Pyruvate => Phosphoenolpyruvate. ATP + Pyruvate + Orthophosphate <=> AMP + Phosphoenolpyruvate + Diphosphate (R00206, EC 2.7.9.1). Catalysed by pyruvate, orthophosphate dikinase: Cpar_0507.
3. Phosphoenolpyruvate => Oxaloacetate. Orthophosphate + Oxaloacetate <=> H2O + Phosphoenolpyruvate + CO2 (R00345, EC 4.1.1.31). Catalysed by phosphoenolpyruvate carboxylase: Cpar_0548.
- Alternative to steps 2-3: Pyruvate => Oxaloacetate. ATP + Pyruvate + HCO3- <=> ADP + Orthophosphate + Oxaloacetate (R00344, EC 6.4.1.1). Catalysed by pyruvate carboxylase subunit B: Cpar_0858.
4. Oxaloacetate => (S)-Malate. (S)-Malate + NAD+ <=> Oxaloacetate + NADH + H+ (R00342, EC 1.1.1.37). Catalysed by malate dehydrogenase: Cpar_1594.
5. (S)-Malate <=> Fumarate. (S)-Malate <=> Fumarate + H2O (R01082, EC 4.2.1.2). Catalysed by fumarate hydratase, class I: Cpar_0857.
6. Fumarate <=> Succinate. Quinone + Succinate <=> Hydroquinone + Fumarate (R02164, EC 1.3.5.1). Catalysed by succinate dehydrogenase flavoprotein subunit: Cpar_1918, Cpar_2026; succinate dehydrogenase iron-sulfur subunit: Cpar_2025, Cpar_1917; succinate dehydrogenase cytochrome b subunit: Cpar_2027, Cpar_1916.
7. Succinate => Succinyl-CoA. ATP + Succinate + CoA <=> ADP + Orthophosphate + Succinyl-CoA (R00405, EC 6.2.1.5). Catalysed by succinyl-CoA synthetase alpha subunit: Cpar_1765; succinyl-CoA synthetase beta subunit: Cpar_1497.
8. Succinyl-CoA => 2-Oxoglutarate. 2 Reduced ferredoxin + Succinyl-CoA + CO2 + 2 H+ <=> 2 Oxidized ferredoxin + 2-Oxoglutarate + CoA (R01197, EC 1.2.7.11, 1.2.7.3). Catalysed by 2-oxoglutarate/2-oxoacid ferredoxin oxidoreductase subunit alpha: Cpar_1875; 2-oxoglutarate/2-oxoacid ferredoxin oxidoreductase subunit beta: Cpar_1876.
9. 2-Oxoglutarate => Isocitrate. Isocitrate + NADP+ <=> 2-Oxoglutarate + CO2 + NADPH + H+ (R00267, EC 1.1.1.42). Catalysed by isocitrate dehydrogenase: Cpar_1686.
10. Isocitrate => cis-Aconitate. Isocitrate <=> cis-Aconitate + H2O (R01900, EC 4.2.1.3). Catalysed by aconitate hydratase 2 / 2-methylisocitrate dehydratase: Cpar_1438.
11. cis-Aconitate => Citrate. Citrate <=> cis-Aconitate + H2O (R01325, EC 4.2.1.3). Catalysed by aconitate hydratase 2 / 2-methylisocitrate dehydratase: Cpar_1438.
12. Citrate => (3S)-Citryl-CoA. Reaction R01322. No gene is listed for this step.
13. (3S)-Citryl-CoA => Oxaloacetate + Acetyl-CoA. Reaction R00354. No gene is listed for this step.
- Alternative to steps 12-13: Citrate => Acetyl-CoA. ATP + Citrate + CoA <=> ADP + Orthophosphate + Acetyl-CoA + Oxaloacetate (R00352, EC 2.3.3.8). Catalysed by ATP-citrate lyase alpha-subunit: Cpar_1009; ATP-citrate lyase beta-subunit: Cpar_1008.

## Phosphate acetyltransferase-acetate kinase pathway, acetyl-CoA => acetate (module M00579, complete in this genome)
1. Acetyl-CoA <=> Acetyl phosphate. Acetyl-CoA + Orthophosphate <=> CoA + Acetyl phosphate (R00230, EC 2.3.1.8). Catalysed by phosphate acetyltransferase: Cpar_1011.
2. Acetyl phosphate <=> Acetate. ATP + Acetate <=> ADP + Acetyl phosphate (R00315, EC 2.7.2.1). Catalysed by acetate kinase: Cpar_1612.

## Further reactions
- Acetyl-CoA => Malonyl-CoA. ATP + Acetyl-CoA + HCO3- <=> ADP + Orthophosphate + Malonyl-CoA (R00742, EC 6.4.1.2). Catalysed by acetyl-CoA carboxylase, biotin carboxylase subunit: Cpar_1881; acetyl-CoA carboxylase carboxyl transferase subunit alpha: Cpar_1877, Cpar_0829; acetyl-CoA carboxylase carboxyl transferase subunit beta: Cpar_0403; acetyl-CoA carboxylase biotin carboxyl carrier protein: Cpar_1880.
- (S)-Methylmalonyl-CoA => (R)-Methylmalonyl-CoA. (R)-Methylmalonyl-CoA <=> (S)-Methylmalonyl-CoA (R02765, EC 5.1.99.1). Catalysed by methylmalonyl-CoA/ethylmalonyl-CoA epimerase: Cpar_0830.
- (R)-Methylmalonyl-CoA <=> Succinyl-CoA (R00833, EC 5.4.99.2). Catalysed by methylmalonyl-CoA mutase: Cpar_0827, Cpar_0828.
- CO2 => CO. CO + H2O + 2 Oxidized ferredoxin <=> CO2 + 2 Reduced ferredoxin + 2 H+ (R07157, EC 1.2.7.4). Catalysed by anaerobic carbon-monoxide dehydrogenase catalytic subunit: Cpar_1193.
- 10-Formyltetrahydrofolate => 5,10-Methenyltetrahydrofolate. 5,10-Methenyltetrahydrofolate + H2O <=> 10-Formyltetrahydrofolate + H+ (R01655, EC 3.5.4.9). Catalysed by methylenetetrahydrofolate dehydrogenase (NADP+) / methenyltetrahydrofolate cyclohydrolase: Cpar_0686; methenyltetrahydrofolate cyclohydrolase: Cpar_0687.
- 5,10-Methenyltetrahydrofolate => 5,10-Methylenetetrahydrofolate. 5,10-Methylenetetrahydrofolate + NADP+ <=> 5,10-Methenyltetrahydrofolate + NADPH (R01220, EC 1.5.1.5). Catalysed by methylenetetrahydrofolate dehydrogenase (NADP+) / methenyltetrahydrofolate cyclohydrolase: Cpar_0686.
- 5,10-Methylenetetrahydrofolate => 5-Methyltetrahydrofolate. 5-Methyltetrahydrofolate + NAD+ <=> 5,10-Methylenetetrahydrofolate + NADH + H+ (R07168, EC 1.5.1.54). Catalysed by methylenetetrahydrofolate reductase (NADH): Cpar_0790.
- Acetate => Acetyl-CoA. ATP + Acetate + CoA <=> AMP + Diphosphate + Acetyl-CoA (R00235, EC 6.2.1.1). Catalysed by acetyl-CoA synthetase: Cpar_0538.

## Compounds on the reference map, across all species
CO2; Pyruvate; Acetyl-CoA; 2-Oxoglutarate; Acetate; Oxaloacetate; Succinate; Glyoxylate; Formate; Phosphoenolpyruvate; Malonyl-CoA; Succinyl-CoA; Propanoyl-CoA; Tetrahydrofolate; Fumarate; 5,10-Methylenetetrahydrofolate; (S)-Malate; Citrate; 3-Oxopropanoate; Acetyl phosphate; Succinate semialdehyde; 10-Formyltetrahydrofolate; CO; HCO3-; Isocitrate; Acetoacetyl-CoA; cis-Aconitate; 5-Methyltetrahydrofolate; 5,10-Methenyltetrahydrofolate; (3S)-Citryl-CoA; (S)-Methylmalonyl-CoA; Crotonoyl-CoA; Propenoyl-CoA; 4-Hydroxybutanoic acid; (3S)-Citramalyl-CoA; 3-Hydroxypropanoate; (S)-3-Hydroxybutanoyl-CoA; (R)-Methylmalonyl-CoA; L-Malyl-CoA; 3-Hydroxypropionyl-CoA; L-erythro-3-Methylmalyl-CoA; 2-Methylfumaryl-CoA; 4-Hydroxybutyryl-CoA; 3-Methylfumaryl-CoA

## Modules complete in this genome
- Reductive citrate cycle (Arnon-Buchanan cycle) (M00173)
- Phosphate acetyltransferase-acetate kinase pathway, acetyl-CoA => acetate (M00579)

## Related pathways
- Carbon fixation by Calvin cycle
